Fatty acid biosynthesis in Ignavigranum ruoffiae

Class: Lipid metabolism. Proteins placed by automatic annotation (unreviewed entries).

Other members. Genes: acpP (SAMN04488558_10192, A0A1H8YZN5), acpP (SAMN04488558_10225, A0A1H9AMZ4)
